Dimethylallyl diphosphate biosynthesis in Halarchaeum rubridurum

Class: Isoprenoid biosynthesis. Proteins placed by automatic annotation (unreviewed entries).

Sub-pathway: dimethylallyl diphosphate from isopentenyl diphosphate
Step 1 of 1: isopentenyl-diphosphate Delta-isomerase (EC 5.3.3.2). Genes: idi (GCM10009017_02920, A0A830FXL4)
  isopentenyl diphosphate = dimethylallyl diphosphate [RHEA:23284]
